Dimethylallyl diphosphate biosynthesis in Bartonella fuyuanensis

Class: Isoprenoid biosynthesis. Proteins placed by automatic annotation (unreviewed entries).

Sub-pathway: dimethylallyl diphosphate from (2E)-4-hydroxy-3-methylbutenyl diphosphate
Step 1 of 1: 4-hydroxy-3-methylbut-2-enyl diphosphate reductase (EC 1.17.7.4). Genes: ispH (GGR08_000993, A0A840E157)
  dimethylallyl diphosphate + 2 oxidized [2Fe-2S]-[ferredoxin] + H2O = (2E)-4-hydroxy-3-methylbut-2-enyl diphosphate + 2 reduced [2Fe-2S]-[ferredoxin] + 2 H(+) [RHEA:24825]
  isopentenyl diphosphate + 2 oxidized [2Fe-2S]-[ferredoxin] + H2O = (2E)-4-hydroxy-3-methylbut-2-enyl diphosphate + 2 reduced [2Fe-2S]-[ferredoxin] + 2 H(+) [RHEA:24488]
